One subsystem of 2736605.3 (emmamglass/ProbioticsAndWomensHealth), a genome-scale metabolic model of Microbacterium tenebrionis: 3 reactions and 5 genes.
The model file names no subsystems; reactions are grouped by the subsystem or pathway that their identifiers have in BiGG, VMH, KEGG or MetaCyc, so a group may be only a fragment of its pathway.
Identifiers like rfa:A3L23_01358 are KEGG genes, often of other species, which seem to stand in for this genome's matching genes.

reaction | equation | compartment | EC | gene rule | PMID
Chloral:NAD(P)+ oxidoreductase | Chloral hydrate + NAD => Trichloroacetate + NADH + 2 H+ | cytosol | 1.2.1.5 | rfa:A3L23_01358 | -
Trichloroethanol:NAD+ oxidoreductase | NADH + H+ + Chloral hydrate <=> Trichloroethanol + H2O + NAD | cytosol | 1.1.1.1 | wei:EQG49_11970 or paus:NCTC13651_01146 or reh:H16_B1699 | -
1,2-Dihydronaphthalene-1,2-diol dehydrogenase | 1,2-Dihydronaphthalene-1,2-diol + NADP => 1,2-Naphthalenediol + NADPH + H+ | cytosol | 1.3.1.20 | ppol:X809_04420 | -

Subsystem: Metabolism of xenobiotics by cytochrome P450